One subsystem of EMBL GEMs Pseudorhodoplanes sinuspersici RIPI110, a genome-scale metabolic model of Pseudorhodoplanes sinuspersici RIPI110: 91 reactions and 93 genes.
The model file names no subsystems; reactions are grouped by the subsystem or pathway that their identifiers have in BiGG, VMH, KEGG or MetaCyc, so a group may be only a fragment of its pathway.

reaction | equation | compartment | EC | gene rule | PMID
2-dehydro-D-gluconate reductase (NADH) | H+ + NADH + 2-Dehydro-D-gluconate → D-Gluconate + NAD+ | cytosol | - | WP_086087817.1 or WP_086088166.1 | -
5-dehydro-D-gluconate reductase | 5-Dehydro-D-gluconate + H+ + NADPH ⇌ D-Gluconate + NADP+ | cytosol | 1.1.1.69 | WP_086088641.1 or WP_086091083.1 | -
Gluconokinase | ATP + D-Gluconate → 6-Phospho-D-gluconate + ADP + H+ | cytosol | 2.7.1.12 | - | -
2-dehydro-D-gluconate reductase (NADPH) | H+ + NADPH + 2-Dehydro-D-gluconate → D-Gluconate + NADP+ | cytosol | 1.1.1.215 | WP_086087817.1 or WP_086088166.1 | -
3-hydroxycinnamate hydroxylase | 3-hydroxycinnamic acid + H+ + NADH + O2 → 2,3-dihydroxicinnamic acid + H2O + NAD+ | cytosol | 1.14.13.127 | WP_086091126.1 | -
2,3-dihydroxycinnamate 1,2-dioxygenase | 2,3-dihydroxicinnamic acid + O2 → H+ + 2-hydroxy-6-ketononatrienedioate | cytosol | 1.13.11.16 | WP_086086216.1 | -
2-hydroxy-6-ketononotrienedioate hydrolase | H2O + 2-hydroxy-6-ketononatrienedioate → Fumarate + H+ + 2-Oxopent-4-enoate | cytosol | 3.7.1.14 | WP_086086217.1 or WP_086091082.1 | -
2-oxopent-4-enoate hydratase | H2O + 2-Oxopent-4-enoate → 4-Hydroxy-2-oxopentanoate | cytosol | 4.2.1.80 | WP_086086218.1 | -
4-hydroxy-2-oxopentanoate aldolase | 4-Hydroxy-2-oxopentanoate → Acetaldehyde + Pyruvate | cytosol | 4.1.3.39 | - | -
Aldehyde dehydrogenase (acetaldehyde, NAD) | Acetaldehyde + H2O + NAD+ → Acetate + 2 H+ + NADH | cytosol | 1.2.1.5 | WP_086086563.1 or WP_086087102.1 or WP_086088517.1 or WP_086091145.1 or WP_086091377.1 | -
Aldehyde dehydrogenase (acetaldehyde, NADP) | Acetaldehyde + H2O + NADP+ → Acetate + 2 H+ + NADPH | cytosol | 1.2.1.5 | WP_086086563.1 | -
Methylisocitrate lyase | Methylisocitrate ⇌ Pyruvate + Succinate | cytosol | 4.1.3.30 | WP_086091280.1 | -
3-oxoacid CoA-transferase (Succinyl-CoA: 3-methylbutanoate) | Succinyl-CoA + 3-Methylbutanoic acid ⇌ Succinate + Isovaleryl-CoA | cytosol | - | - | -
4-methyl-2-oxopentaoate dehydrogenase (ferredoxin) | 4-Methyl-2-oxopentanoate + CoA + Ferredoxin (oxidized form 4:2) ⇌ CO2 + H+ + Isovaleryl-CoA + Ferredoxin (reduced form 4:2) | cytosol | - | - | -
3-methyl-2-oxopentanoate dehydrogenase (ferredoxin) | (S)-3-Methyl-2-oxopentanoate + CoA + Ferredoxin (oxidized form 4:2) ⇌ CO2 + H+ + 2-Methylbutanoyl-CoA + Ferredoxin (reduced form 4:2) | cytosol | - | - | -
3-(3-hydroxy-phenyl)propionate hydroxylase | 3-(3-hydroxy-phenyl)propionate + H+ + NADH + O2 → 3-(2,3-Dihydroxyphenyl)propanoate + H2O + NAD+ | cytosol | 1.14.13.127 | WP_086091126.1 | -
2,3-dihydroxypheylpropionate 1,2-dioxygenase | 3-(2,3-Dihydroxyphenyl)propanoate + O2 → H+ + 2-Hydroxy-6-oxonona-2,4-diene-1,9-dioate | cytosol | 1.13.11.16 | WP_086086216.1 | -
2-hydroxy-6-ketonona-2,4-dienedioic acid hydrolase | H2O + 2-Hydroxy-6-oxonona-2,4-diene-1,9-dioate → H+ + 2-Oxopent-4-enoate + Succinate | cytosol | 3.7.1.14 | WP_086086217.1 or WP_086091082.1 | -
Arabinose-5-phosphate isomerase | D-Ribulose 5-phosphate ⇌ D-Arabinose 5-phosphate | cytosol | 5.3.1.13 | WP_086089095.1 | -
N-acetylmuramate 6-phosphate hydrolase | N-acetylmuramate 6-phosphate + H2O → N-Acetyl-D-glucosamine 6-phosphate + D-Lactate | cytosol | 4.2.1.126 | WP_086091114.1 | -
N-acetylglucosamine-6-phosphate deacetylase | N-Acetyl-D-glucosamine 6-phosphate + H2O → Acetate + D-Glucosamine 6-phosphate | cytosol | 3.5.1.25 | WP_086086091.1 | -
N-Acetylneuraminate lyase | N-Acetylneuraminate → N-Acetyl-D-mannosamine + Pyruvate | cytosol | 4.1.3.3 | WP_086087689.1 or WP_086088446.1 or WP_086091712.1 | -
Alcohol dehydrogenase (glycerol) | D-Glyceraldehyde + H+ + NADH ⇌ Glycerol + NAD+ | cytosol | 1.1.1.72 | WP_086088025.1 or WP_086091567.1 | -
Glycerol kinase | ATP + Glycerol → ADP + Glycerol 3-phosphate + H+ | cytosol | 2.7.1.30 | WP_086086726.1 | -
Glycerol-3-phosphate dehydrogenase (NADP) | Glycerol 3-phosphate + NADP+ ⇌ Dihydroxyacetone phosphate + H+ + NADPH | cytosol | 1.1.1.94 | WP_086087518.1 | -
Alkaline phosphatase | Dihydroxyacetone phosphate + H2O → Dihydroxyacetone + Phosphate | cytosol | 3.1.3.2 | WP_086087427.1 | -
Alcohol dehydrogenase (butanol) | NAD+ + Butanol ⇌ Butanal + H+ + NADH | cytosol | 1.1.1, 1.1.1.- | WP_086087679.1 or WP_086088025.1 | -
Aldehyde dehydrogenase (butanal, NAD) | Butanal + H2O + NAD+ → Butyrate (n-C4:0) + 2 H+ + NADH | cytosol | - | WP_086086563.1 or WP_086088517.1 | -
Aldehyde dehydrogenase (phenylacetaldehyde, NAD) | H2O + NAD+ + Phenylacetaldehyde ⇌ 2 H+ + NADH + Phenylacetic acid | cytosol | 1.2.1.5 | WP_086091145.1 | -
Phenylacetate-CoA ligase | ATP + CoA + Phenylacetic acid → AMP + Phenylacetyl-CoA + Diphosphate | cytosol | 6.2.1.30 | WP_086088306.1 or WP_086089049.1 or WP_086089472.1 | -
Ring 1,2-phenylacetyl-CoA epoxidase (NADPH) | H+ + NADPH + O2 + Phenylacetyl-CoA → H2O + NADP+ + Ring 1,2-epoxyphenylacetyl-CoA | cytosol | - | - | -
Ring 1,2-epoxyphenylacetyl-CoA isomerase (oxepin-CoA forming) | Ring 1,2-epoxyphenylacetyl-CoA ⇌ 2-oxepin-2(3H)-ylideneacetyl-CoA | cytosol | - | WP_086089050.1 | -
Oxepin-CoA hydrolase/ 3-oxo-5,6-dehydrosuberyl-CoA semialdehyde dehydrogenase (NADP+) | 2-oxepin-2(3H)-ylideneacetyl-CoA + 2 H2O + NADP+ → 3-oxo-5,6-dehydrosuberyl-CoA + 2 H+ + NADPH | cytosol | - | WP_086087507.1 | -
3-oxo-5,6-dehydrosuberyl-CoA thiolase | 3-oxo-5,6-dehydrosuberyl-CoA + CoA → 2,3-dehydroadipyl-CoA + Acetyl-CoA | cytosol | 2.3.1.223 | WP_086087131.1 and WP_086089050.1 | -
2,3-dehydroadipyl-CoA hydratase | 2,3-dehydroadipyl-CoA + H2O ⇌ (3S)-3-Hydroxyadipyl-CoA | cytosol | 4.2.1.17 | WP_086087737.1 or WP_086091591.1 | -
3-hydroxyadipyl-CoA dehydrogenase (NAD+) | (3S)-3-Hydroxyadipyl-CoA + NAD+ ⇌ H+ + NADH + 3-Oxoadipyl-CoA | cytosol | 1.1.1.35 | WP_086090785.1 | -
Acetyl-CoA:hexanoate-CoA transferase | Acetyl-CoA + Hexanoate (n-C6:0) → Acetate + Hexanoyl-CoA (n-C6:0CoA) | cytosol | 2.8.3.8 | - | -
Aldehyde dehydrogenase (propanal, NADP) | H2O + NADP+ + Propanal → 2 H+ + NADPH + Propionate (n-C3:0) | cytosol | - | WP_086086563.1 | -
Acetate-CoA ligase (ADP-forming) | ATP + CoA + Propionate (n-C3:0) → ADP + Phosphate + Propanoyl-CoA | cytosol | 6.2.1.13 | WP_086087520.1 | -
2-methylcitrate synthase | H2O + Oxaloacetate + Propanoyl-CoA → 2-Methylcitrate + CoA + H+ | cytosol | 2.3.3.5 | - | -
2-methylcitrate dehydratase | 2-Methylcitrate → Cis-2-Methylaconitate + H2O | cytosol | 4.2.1.79 | WP_086088035.1 | -
2-methylisocitrate dehydratase | Cis-2-Methylaconitate + H2O ⇌ Methylisocitrate | cytosol | 4.2.1.99 | WP_086087361.1 | -
Phosphate acetyltransferase | Phosphate + Propanoyl-CoA → CoA + Propanoyl phosphate | cytosol | 2.3.1.8 | - | -
Propionate kinase | ADP + Propanoyl phosphate ⇌ ATP + Propionate (n-C3:0) | cytosol | 2.7.2.15 | WP_086087748.1 or WP_086088936.1 | -
Allantoate amidohydrolase | Allantoate + 2 H+ + 2 H2O → CO2 + 2 Ammonium + (-)-Ureidoglycolate | cytosol | 3.5.3.9 | WP_086090125.1 | -
Altronate hydrolase | D-Altronate → 2-Dehydro-3-deoxy-D-gluconate + H2O | cytosol | 4.2.1.7 | WP_086086581.1 | -
2-dehydro-3-deoxygluconokinase | 2-Dehydro-3-deoxy-D-gluconate + ATP → 2-Dehydro-3-deoxy-D-gluconate 6-phosphate + ADP + H+ | cytosol | 2.7.1.45 | WP_086088276.1 | -
L-fucose isomerase | D Arabinose ⇌ D-Ribulose | cytosol | 5.3.1.3 | WP_086087145.1 | -
Arginine deiminase | L-Arginine + H2O → L-Citrulline + Ammonium | cytosol | 3.5.3.6 | WP_086089778.1 | -
3,5-cyclic-nucleotide phosphodiesterase | H2O + Cyclic diguanosine monophosphate → H+ + 5-Phosphoguanylyl(3->5)guanosine | cytosol | - | WP_086086244.1 or WP_086088934.1 or WP_086089266.1 or WP_086089618.1 or WP_086090672.1 or WP_086090945.1 or WP_086091037.1 | -
2,4-dihydroxyhept-2-ene-1,7-dioic acid aldolase | 2,4-Dihydroxyhept-2-enedioate → Pyruvate + Succinic semialdehyde | cytosol | 4.1.2.52 | WP_086091682.1 | -
D(-)-tartrate dehydratase | D-tartrate → H2O + Oxaloacetate | cytosol | 4.2.1.81 | WP_086089234.1 | -
Fructose-1-phosphate kinase | ATP + D-Fructose 1-phosphate → ADP + D-Fructose 1,6-bisphosphate + H+ | cytosol | 2.7.1.56 | - | -
Galactarate dehydratase | D-Galactarate → 5-Dehydro-4-deoxy-D-glucarate + H2O | cytosol | 4.2.1.42 | - | -
5-dehydro-4-deoxyglucarate aldolase | 5-Dehydro-4-deoxy-D-glucarate → 2-Hydroxy-3-oxopropanoate + Pyruvate | cytosol | 4.1.2.20 | WP_086091449.1 or WP_086091682.1 | -
Hydroxypyruvate isomerase | Hydroxypyruvate ⇌ 2-Hydroxy-3-oxopropanoate | cytosol | 5.3.1.22 | WP_086088801.1 | -
Tartronate semialdehyde reductase | 2-Hydroxy-3-oxopropanoate + H+ + NADH ⇌ (R)-Glycerate + NAD+ | cytosol | 1.1.1.60 | WP_086088037.1 or WP_086088242.1 | -
L-galactonate oxidoreductase | L-Galactonate + NAD+ → H+ + NADH + D-Tagaturonate | cytosol | 1.1.1. | WP_086087148.1 | -
Tagaturonate reductase | D-Altronate + NAD+ ⇌ H+ + NADH + D-Tagaturonate | cytosol | 1.1.1.58 | - | -
Hexokinase (D-fructose:ATP) | ATP + D-Fructose → ADP + D-Fructose 6-phosphate + H+ | cytosol | 2.7.1.4 | - | -
Mannose-6-phosphate isomerase | D-Mannose 6-phosphate ⇌ D-Fructose 6-phosphate | cytosol | 5.3.1.8 | WP_086090706.1 | -
Hydroxypyruvate reductase (NADH) | H+ + Hydroxypyruvate + NADH → (R)-Glycerate + NAD+ | cytosol | 1.1.1.81 | WP_086087817.1 or WP_086088166.1 or WP_086088837.1 or WP_086088848.1 or WP_086088960.1 or WP_086090974.1 | -
Hydroxypyruvate reductase (NADPH) | H+ + Hydroxypyruvate + NADPH → (R)-Glycerate + NADP+ | cytosol | 1.1.1.81 | WP_086087817.1 or WP_086088166.1 or WP_086088960.1 | -
Ketoinositol reductase | Myo-Inositol + NADP+ ⇌ H+ + NADPH + 2-Inosose | cytosol | - | WP_086088377.1 | -
Lactaldehyde dehydrogenase | H2O + L-Lactaldehyde + NAD+ → 2 H+ + L-Lactate + NADH | cytosol | 1.2.1.22 | WP_086086563.1 or WP_086087679.1 or WP_086088517.1 or WP_086091145.1 or WP_086091567.1 | -
Lacaldehyde reductase (S-propane-1,2-diol forming) | H+ + L-Lactaldehyde + NADH ⇌ (S)-Propane-1,2-diol + NAD+ | cytosol | 1.1.1.77 | WP_086086866.1 | -
Malate decarboxylating oxidoreductase (decarboxylating) | D-Malate + NAD+ → CO2 + NADH + Pyruvate | cytosol | 1.1.1.83 | WP_086087704.1 or WP_086087706.1 | -
Methylmalonyl-CoA mutase | Succinyl-CoA → (S)-Methylmalonyl-CoA | cytosol | - | WP_086088114.1 | -
Methylmalonyl-CoA decarboxylase | H+ + (S)-Methylmalonyl-CoA → CO2 + Propanoyl-CoA | cytosol | 4.1.1.9 | WP_086090904.1 | -
Methylmalonyl-CoA epimerase | (R)-Methylmalonyl-CoA ⇌ (S)-Methylmalonyl-CoA | cytosol | 5.1.99.1 | WP_086090021.1 or WP_086091618.1 | -
Methylmalonyl-CoA mutase | Succinyl-CoA → (R)-Methylmalonyl-CoA | cytosol | 5.4.99.2 | WP_086088114.1 or (WP_086089287.1 and WP_086089290.1) | -
Phosphoglycolate phosphatase | 2-Phosphoglycolate + H2O → Glycolate + Phosphate | cytosol | 3.1.3.18 | WP_086089498.1 or WP_086089891.1 | -
Phosphoglucomutase | D-Glucose 1-phosphate ⇌ D-Glucose 6-phosphate | cytosol | 5.4.2.5 | WP_086089698.1 or WP_086090984.1 | -
Alpha,alpha-trehalose-phosphate synthase (UDP-forming) | D-Glucose 6-phosphate + UDPglucose → H+ + Alpha,alpha'-Trehalose 6-phosphate + UDP | cytosol | 2.4.1.15 | WP_086087746.1 | -
Trehalose-phosphatase | H2O + Alpha,alpha'-Trehalose 6-phosphate → Phosphate + Trehalose | cytosol | 3.1.3.12 | WP_086087746.1 or WP_086087748.1 | -
Alpha,alpha-trehalase | H2O + Trehalose → 2 D-Glucose | cytosol | 3.2.1.28 | - | -
Phosphomannomutase | D-Mannose 1-phosphate ⇌ D-Mannose 6-phosphate | cytosol | 5.4.2.8 | WP_086087220.1 | -
Mannose 6-phosphate phosphatase | H2O + D-Mannose 6-phosphate → D-Mannose + Phosphate | cytosol | - | WP_086086130.1 | -
Hexokinase (D-mannose:ATP) | ATP + D-Mannose → ADP + H+ + D-Mannose 6-phosphate | cytosol | 2.7.1.7 | - | -
Ribokinase | ATP + D-Ribose → ADP + H+ + Alpha-D-Ribose 5-phosphate | cytosol | 2.7.1.15 | - | -
Taurine dioxygenase | 2-Oxoglutarate + O2 + Taurine → Aminoacetaldehyde + CO2 + H+ + Sulfite + Succinate | cytosol | 1.14.11.17 | WP_086088264.1 | -
UDPglucose 4-epimerase | UDPglucose ⇌ UDPgalactose | cytosol | 5.1.3.2 | WP_086087480.1 or WP_086087919.1 or WP_086089076.1 or WP_086089092.1 | -
L-xylulokinase | ATP + L-Xylulose → ADP + H+ + L-Xylulose 5-phosphate | cytosol | 2.7.1.53 | - | -
L-xylulose 5-phosphate 3-epimerase | L-Xylulose 5-phosphate → L-Ribulose 5-phosphate | cytosol | 5.1.3.22 | WP_086089007.1 | -
L-ribulose-phosphate 4-epimerase | L-Ribulose 5-phosphate ⇌ D-Xylulose 5-phosphate | cytosol | 5.1.3.4 | WP_086091486.1 | -
Formyl-CoA Transferase | Formyl-CoA + Oxalate ⇌ Formate + Oxalyl-CoA | cytosol | 2.8.3.16 | WP_086091382.1 | -
Oxalyl-CoA decarboxylase | H+ + Oxalyl-CoA → CO2 + Formyl-CoA | cytosol | 4.1.1.8 | WP_086088255.1 | -
Gamma-glutamyl-gamma aminobutyric acid dehydrogenase | Gamma-glutamyl-gamma-butyraldehyde + H2O + NADP+ ⇌ Gamma-glutamyl-gamma aminobutyric acid + 2 H+ + NADPH | cytosol | 1.2.1.- | WP_086088517.1 or WP_086091145.1 | -
Gamma-glutamyl-gamma-aminobutyric acid hydrolase | Gamma-glutamyl-gamma aminobutyric acid + H2O → 4-Aminobutanoate + L-Glutamate | cytosol | 3.5.1.94 | WP_086086730.1 | -
Gamma glutamyl putrescine synthase | ATP + L-Glutamate + Putrescine → ADP + Gamma-glutamyl-putrescine + H+ + Phosphate | cytosol | 6.3.1.11 | - | -
Gamma glutamyl putrescine oxidase | Gamma-glutamyl-putrescine + H2O + O2 → Gamma-glutamyl-gamma-butyraldehyde + Hydrogen peroxide + Ammonium | cytosol | - | WP_086089181.1 | -

Genes: WP_086087817.1, WP_086088166.1, WP_086091126.1, WP_086088641.1, WP_086091083.1, WP_086089095.1, WP_086087520.1, WP_086091114.1, WP_086087689.1, WP_086088446.1, WP_086091712.1, WP_086086091.1, WP_086088025.1, WP_086091567.1, WP_086087679.1, WP_086091145.1, WP_086086563.1, WP_086087102.1, WP_086088517.1, WP_086091377.1, WP_086087427.1, WP_086090125.1, WP_086086581.1, WP_086087145.1, WP_086089778.1, WP_086086244.1, WP_086088934.1, WP_086089266.1, WP_086089618.1, WP_086090672.1, WP_086090945.1, WP_086091037.1, WP_086088276.1, WP_086087737.1, WP_086091591.1, WP_086086216.1, WP_086091682.1, WP_086089234.1, WP_086091382.1, WP_086087518.1, WP_086087148.1, WP_086086730.1, WP_086089181.1, WP_086091449.1, WP_086086726.1, WP_086090785.1, WP_086086217.1, WP_086091082.1, WP_086088801.1, WP_086088837.1, WP_086088848.1, WP_086088960.1, WP_086090974.1, WP_086088377.1, WP_086086866.1, WP_086087704.1, WP_086087706.1, WP_086090706.1, WP_086088035.1, WP_086091280.1, WP_086087361.1, WP_086090904.1, WP_086090021.1, WP_086091618.1, WP_086088114.1, WP_086089287.1, WP_086089290.1, WP_086086130.1, WP_086086218.1, WP_086088255.1, WP_086087507.1, WP_086087131.1, WP_086089050.1, WP_086088306.1, WP_086089049.1, WP_086089472.1, WP_086089498.1, WP_086089891.1, WP_086089698.1, WP_086090984.1, WP_086087220.1, WP_086087748.1, WP_086088936.1, WP_086091486.1, WP_086088264.1, WP_086087746.1, WP_086088037.1, WP_086088242.1, WP_086087480.1, WP_086087919.1, WP_086089076.1, WP_086089092.1, WP_086089007.1

Subsystem: Alternate Carbon Metabolism